Organism: Chara braunii
Source: MapMan bin assignment (PLAZA 5.0)

Genes assigned to this bin (1):
- CBR_g12382

MapMan bin: Protein modification > lipidation > glycophosphatidylinositol (GPI) anchor addition > GPI pre-assembly > GPI N-acetylglucosamine transferase complex > component PIG-P
Identifier: 18.3.4.1.1.4
Parent bin: Protein modification > lipidation > glycophosphatidylinositol (GPI) anchor addition > GPI pre-assembly > GPI N-acetylglucosamine transferase complex
